# Solute transport > carrier-mediated transport > APC superfamily > AAAP family > auxin transporter (AUX/LAX)

Organism: Salvia bowleyana
Source: MapMan bin assignment (PLAZA 5.0)

Genes assigned to this bin (5):
SalBow1G5423, SalBow3G2813, SalBow4G1899, SalBow5G5359, SalBow7G1149

Identifier: 24.2.3.4.5
Parent bin: Solute transport > carrier-mediated transport > APC superfamily > AAAP family
